L-homocysteine biosynthesis in Coniella lustricola

Class: Amino-acid biosynthesis. Proteins placed by automatic annotation (unreviewed entries).

Sub-pathway: L-homocysteine from S-adenosyl-L-homocysteine
Step 1 of 1: adenosylhomocysteinase (EC 3.13.2.1). Genes: BD289DRAFT_486976 (A0A2T2ZTA5)
  S-adenosyl-L-homocysteine + H2O = L-homocysteine + adenosine [RHEA:21708]
